One subsystem of 1841481 (GEMsforTrophicLevels), a genome-scale metabolic model of Seriola lalandi dorsalis: 93 reactions and 79 genes.

reaction | equation | compartment | EC | gene rule | PMID
Dolichyl-Diphosphate Phosphohydrolase | dolichyl-diphosphate + H2O -> dolichyl-phosphate + H+ + Pi | cytosol | 3.6.1.43 | dolpp1 | -
HMR_7264 | dolichyl-phosphate + UDP-N-acetylglucosamine -> N-acetyl-D-glucosaminyldiphosphodolichol + UMP | cytosol | 2.7.8.15 | dpagt1 | -
HMR_7265 | N-acetyl-D-glucosaminyldiphosphodolichol + UDP-N-acetylglucosamine -> H+ + N,N-chitobiosyldiphosphodolichol + UDP | cytosol | 2.4.1.141 | alg14 or alg13 | -
HMR_7266 | GDP-mannose + N,N-chitobiosyldiphosphodolichol -> beta-D-mannosyldiacetylchitobiosyldiphosphodolichol + GDP + H+ | cytosol | 2.4.1.142 | alg1 | -
HMR_7267 | beta-D-mannosyldiacetylchitobiosyldiphosphodolichol + GDP-mannose -> alpha-D-mannosyl-beta-D-mannosyl-diacetylchitobiosyldiphosphodolichol + GDP + H+ | cytosol | 2.4.1.132 | alg2 | -
HMR_7268 | alpha-D-mannosyl-beta-D-mannosyl-diacetylchitobiosyldiphosphodolichol + GDP-mannose -> G00005 + GDP + H+ | cytosol | 2.4.1.257 | alg2 | -
HMR_7269 | G00005 + GDP-mannose -> G10526 + GDP + H+ | cytosol | 2.4.1.131 | alg11 or LOC111659517 | -
HMR_7270 | G10526 + GDP-mannose -> G00006 + GDP + H+ | cytosol | 2.4.1.131 | alg11 or LOC111659517 | -
HMR_7271 | dolichyl-phosphate + GDP-mannose -> dolichyl-phosphate-D-mannose + GDP | cytosol | 2.4.1.83 | (dpm3 and dpm1 and dpm2) or alg12 | -
UDPglucose:Dolichyl-Phosphate Beta-D-Glucosyltransferase (Liver) | dolichyl-phosphate + UDP-glucose -> UDP + dolichyl-D-glucosyl-phosphate | cytosol | 2.4.1.117 | alg5 | 8280060
Dolichyl Beta-D-Glucosyl Phosphate Flippase (Liver) | dolichyl-D-glucosyl-phosphate [cytosol] -> dolichyl-D-glucosyl-phosphate [endoplasmic reticulum] | several | - | - | 12137737
HMR_7279 | dolichyl-D-glucosyl-phosphate + G00007 -> dolichyl-phosphate + G10598 + H+ | endoplasmic reticulum | 2.4.1.267 | alg6 | -
HMR_7261 | dolichyl-phosphate + H2O -> dolichol + Pi | endoplasmic reticulum | 2.4.1.256 | alg10 | -
Dolichol Diffusion, Human (Uterus) | dolichol [endoplasmic reticulum] <-> dolichol [cytosol] | several | 3.6.1.43 | - | -
HMR_7263 | CTP + dolichol -> CDP + dolichyl-phosphate + H+ | cytosol | 2.7.1.108 | dolk | -
UDPglucose:Dolichyl-Phosphate Beta-D-Glucosyltransferase | dolichyl-phosphate + UDP-glucose -> dolichyl-D-glucosyl-phosphate + UDP | endoplasmic reticulum | 2.4.1.117 | alg5 | -
HMR_7280 | dolichyl-D-glucosyl-phosphate + G10598 -> dolichyl-phosphate + G10599 + H+ | endoplasmic reticulum | 2.4.1.265 | LOC111648939 | -
HMR_7281 | dolichyl-D-glucosyl-phosphate + G10599 -> (Glc)3 (GlcNAc)2 (Man)9 (PP-Dol)1 + dolichyl-phosphate + H+ | endoplasmic reticulum | 2.4.1.256 | LOC111648939 or alg10 | -
HMR_7285 | (Glc)3 (GlcNAc)2 (Man)9 (PP-Dol)1 + [protein]-L-asparagine -> (alpha-D-Glucosyl)3-(alpha-D-mannosyl)8-beta-D-mannosyl-diacetylchitobiosyl-L-asparagine (protein) + dolichyl-diphosphate + H+ | endoplasmic reticulum | 2.4.99.18 | ((ENSSLDG00000008530 or dad1) and stt3a and rpn1 and ddost and rpn2) or ((ENSSLDG00000008530 or dad1) and (LOC111664152 or ENSSLDG00000013162) and rpn1 and ddost and rpn2) | -
HMR_7286 | (alpha-D-Glucosyl)3-(alpha-D-mannosyl)8-beta-D-mannosyl-diacetylchitobiosyl-L-asparagine (protein) + H2O -> (alpha-D-Glucosyl)2-(alpha-D-mannosyl)8-beta-D-mannosyl-diacetylchitobiosyl-L-asparagine (protein) + glucose | endoplasmic reticulum | 3.2.1.106 | mogs | -
HMR_7287 | (alpha-D-Glucosyl)2-(alpha-D-mannosyl)8-beta-D-mannosyl-diacetylchitobiosyl-L-asparagine (protein) + H2O -> (alpha-D-Glucosyl)-(alpha-D-mannosyl)8-beta-D-mannosyl-diacetylchitobiosyl-L-asparagine (protein) + glucose | endoplasmic reticulum | 3.2.1.84 | ganabb | -
HMR_7288 | (alpha-D-Glucosyl)-(alpha-D-mannosyl)8-beta-D-mannosyl-diacetylchitobiosyl-L-asparagine (protein) + H2O -> glucosyl-(alpha-D-mannosyl)7-beta-D-mannosyl-diacetylchitobiosyl-L-asparagine, isoform C (protein) + mannose | endoplasmic reticulum | - | - | -
HMR_7291 | glucosyl-(alpha-D-mannosyl)7-beta-D-mannosyl-diacetylchitobiosyl-L-asparagine, isoform C (protein) + H2O -> glucosyl-(alpha-D-mannosyl)6-beta-D-mannosyl-diacetylchitobiosyl-L-asparagine (protein) + mannose | endoplasmic reticulum | 3.2.1.113 | LOC111651769 or ENSSLDG00000004306 or man1a1 or ENSSLDG00000008447 or man1b1b or man1b1a or man1a2 | -
HMR_7289 | (alpha-D-Glucosyl)-(alpha-D-mannosyl)8-beta-D-mannosyl-diacetylchitobiosyl-L-asparagine (protein) + H2O -> glucosyl-(alpha-D-mannosyl)7-beta-D-mannosyl-diacetylchitobiosyl-L-asparagine, isoform B (protein) + mannose | endoplasmic reticulum | 3.2.1.113 | LOC111651769 or ENSSLDG00000004306 or man1a1 or ENSSLDG00000008447 or man1b1b or man1b1a or man1a2 | -
HMR_7292 | glucosyl-(alpha-D-mannosyl)7-beta-D-mannosyl-diacetylchitobiosyl-L-asparagine, isoform B (protein) + H2O -> glucosyl-(alpha-D-mannosyl)6-beta-D-mannosyl-diacetylchitobiosyl-L-asparagine (protein) + mannose | endoplasmic reticulum | - | - | -
HMR_7290 | (alpha-D-Glucosyl)-(alpha-D-mannosyl)8-beta-D-mannosyl-diacetylchitobiosyl-L-asparagine (protein) + H2O -> (alpha-D-mannosyl)8-beta-D-mannosyl-diacetylchitobiosyl-L-asparagine (protein) + glucose | endoplasmic reticulum | - | - | -
HMR_7293 | (alpha-D-mannosyl)8-beta-D-mannosyl-diacetylchitobiosyl-L-asparagine (protein) + H2O -> (alpha-D-mannosyl)7-beta-D-mannosyl-diacetylchitobiosyl-L-asparagine, isoform B (protein) + mannose | endoplasmic reticulum | 3.2.1.113 | LOC111651769 or ENSSLDG00000004306 or man1a1 or ENSSLDG00000008447 or man1b1b or man1b1a or man1a2 | -
HMR_8691 | dolichyl-diphosphate + H2O -> dolichyl-phosphate + H+ + Pi | endoplasmic reticulum | - | dolpp1 | -
HMR_8692 | dolichyl-D-glucosyl-phosphate + H2O -> dolichyl-phosphate + glucose + H+ | endoplasmic reticulum | - | - | -
HMR_7274 | dolichyl-phosphate-D-mannose + G00006 -> dolichyl-phosphate + G10595 + H+ | endoplasmic reticulum | 2.4.1.258 | alg3 | -
HMR_7275 | dolichyl-phosphate-D-mannose + G10595 -> dolichyl-phosphate + G10596 + H+ | endoplasmic reticulum | 2.4.1.259 | (dpm3 and dpm1 and dpm2) or alg9 | -
HMR_7276 | dolichyl-phosphate-D-mannose + G10596 -> dolichyl-phosphate + G10597 + H+ | endoplasmic reticulum | 2.4.1.260 | alg12 or alg3 | -
HMR_7277 | dolichyl-phosphate-D-mannose + G10597 -> dolichyl-phosphate + G00007 + H+ | endoplasmic reticulum | 2.4.1.261 | alg9 | -
HMR_7301 | (alpha-D-Glucosyl)3-(alpha-D-mannosyl)8-beta-D-mannosyl-diacetylchitobiosyl-L-asparagine (protein) + 4 H2O -> (alpha-D-mannosyl)7-beta-D-mannosyl-diacetylchitobiosyl-L-asparagine, isoform A (protein) + 3 glucose + mannose | Golgi apparatus | - | - | -
HMR_7310 | (alpha-D-mannosyl)7-beta-D-mannosyl-diacetylchitobiosyl-L-asparagine, isoform A (protein) + H2O -> (alpha-D-mannosyl)6-beta-D-mannosyl-diacetylchitobiosyl-L-asparagine (protein) (A) + mannose | Golgi apparatus | 3.2.1.113 | LOC111651769 or ENSSLDG00000004306 or man1a1 or ENSSLDG00000008447 or man1b1b or man1b1a or man1a2 | -
HMR_7315 | (alpha-D-mannosyl)6-beta-D-mannosyl-diacetylchitobiosyl-L-asparagine (protein) (A) + H2O -> (alpha-D-mannosyl)5-beta-D-mannosyl-diacetylchitobiosyl-L-asparagine (protein) (C) + mannose | Golgi apparatus | 3.2.1.113 | LOC111651769 or ENSSLDG00000004306 or man1a1 or ENSSLDG00000008447 or man1b1b or man1b1a or man1a2 | -
HMR_7320 | (alpha-D-mannosyl)5-beta-D-mannosyl-diacetylchitobiosyl-L-asparagine (protein) (C) + H2O -> (alpha-D-mannosyl)4-beta-D-mannosyl-diacetylchitobiosyl-L-asparagine (protein) + mannose | Golgi apparatus | 3.2.1.113 | LOC111651769 or ENSSLDG00000004306 or man1a1 or ENSSLDG00000008447 or man1b1b or man1b1a or man1a2 | -
HMR_7323 | (alpha-D-mannosyl)4-beta-D-mannosyl-diacetylchitobiosyl-L-asparagine (protein) + UDP-N-acetylglucosamine -> H+ + nm4masn + UDP | Golgi apparatus | 2.4.1.101 | mgat1a or mgat1b | -
HMR_7324 | 2 H2O + nm4masn -> 2 mannose + nm2masn | Golgi apparatus | 3.2.1.114 | LOC111647237 or LOC111666532 or man2a2 | -
HMR_7325 | nm2masn + UDP-N-acetylglucosamine -> H+ + n2m2masn + UDP | Golgi apparatus | 2.4.1.143 | mgat2 | -
HMR_7326 | n2m2masn + UDP-N-acetylglucosamine -> H+ + n2m2nmasn + UDP | Golgi apparatus | 2.4.1.144 | mgat3b | -
HMR_7327 | n2m2masn + UDP-N-acetylglucosamine -> G00020 + H+ + UDP | Golgi apparatus | 2.4.1.145 | mgat4a or LOC111647753 or mgat4c or mgat4b | -
HMR_7332 | GDP-L-fucose + n2m2masn -> fn2m2masn + GDP + H+ | Golgi apparatus | 2.4.1.68 | fut8b | -
HMR_7333 | fn2m2masn + 2 UDP-galactose -> 2 H+ + l2fn2m2masn + 2 UDP | Golgi apparatus | 2.4.1.38 | b4galt3 or b4galt6 or b4galt2 or b4galt1l | -
HMR_7334 | 2 CMP-N-acetylneuraminate + l2fn2m2masn -> 2 CMP + 2 H+ + PA6 | Golgi apparatus | 2.4.99.1 | st6gal1 or LOC111646873 or LOC111662108 | -
HMR_8693 | n2m2masn + UDP-N-acetylglucosamine -> H+ + n3m2masn + UDP | Golgi apparatus | 2.4.1.145 | mgat4a or LOC111647753 or mgat4c or mgat4b | -
HMR_7313 | (alpha-D-mannosyl)7-beta-D-mannosyl-diacetylchitobiosyl-L-asparagine, isoform A (protein) + H2O -> (alpha-D-mannosyl)6-beta-D-mannosyl-diacetylchitobiosyl-L-asparagine (protein) (C) + mannose | Golgi apparatus | 3.2.1.113 | LOC111651769 or ENSSLDG00000004306 or man1a1 or ENSSLDG00000008447 or man1b1b or man1b1a or man1a2 | -
HMR_7319 | (alpha-D-mannosyl)6-beta-D-mannosyl-diacetylchitobiosyl-L-asparagine (protein) (C) + H2O -> (alpha-D-mannosyl)5-beta-D-mannosyl-diacetylchitobiosyl-L-asparagine (protein) (C) + mannose | Golgi apparatus | 3.2.1.113 | LOC111651769 or ENSSLDG00000004306 or man1a1 or ENSSLDG00000008447 or man1b1b or man1b1a or man1a2 | -
HMR_7302 | (alpha-D-Glucosyl)2-(alpha-D-mannosyl)8-beta-D-mannosyl-diacetylchitobiosyl-L-asparagine (protein) + 3 H2O -> (alpha-D-mannosyl)7-beta-D-mannosyl-diacetylchitobiosyl-L-asparagine, isoform A (protein) + 2 glucose + mannose | Golgi apparatus | - | - | -
HMR_7303 | (alpha-D-Glucosyl)-(alpha-D-mannosyl)8-beta-D-mannosyl-diacetylchitobiosyl-L-asparagine (protein) + 2 H2O -> (alpha-D-mannosyl)7-beta-D-mannosyl-diacetylchitobiosyl-L-asparagine, isoform A (protein) + glucose + mannose | Golgi apparatus | - | - | -
HMR_7304 | glucosyl-(alpha-D-mannosyl)7-beta-D-mannosyl-diacetylchitobiosyl-L-asparagine, isoform C (protein) + 2 H2O -> (alpha-D-mannosyl)6-beta-D-mannosyl-diacetylchitobiosyl-L-asparagine (protein) (C) + glucose + mannose | Golgi apparatus | - | - | -
HMR_7305 | glucosyl-(alpha-D-mannosyl)7-beta-D-mannosyl-diacetylchitobiosyl-L-asparagine, isoform B (protein) + 2 H2O -> (alpha-D-mannosyl)6-beta-D-mannosyl-diacetylchitobiosyl-L-asparagine (protein) (B2) + glucose + mannose | Golgi apparatus | - | - | -
HMR_7317 | (alpha-D-mannosyl)6-beta-D-mannosyl-diacetylchitobiosyl-L-asparagine (protein) (B2) + H2O -> (alpha-D-mannosyl)5-beta-D-mannosyl-diacetylchitobiosyl-L-asparagine (protein) (B1) + mannose | Golgi apparatus | 3.2.1.113 | LOC111651769 or ENSSLDG00000004306 or man1a1 or ENSSLDG00000008447 or man1b1b or man1b1a or man1a2 | -
HMR_7321 | (alpha-D-mannosyl)5-beta-D-mannosyl-diacetylchitobiosyl-L-asparagine (protein) (B1) + H2O -> (alpha-D-mannosyl)4-beta-D-mannosyl-diacetylchitobiosyl-L-asparagine (protein) + mannose | Golgi apparatus | 3.2.1.113 | LOC111651769 or ENSSLDG00000004306 or man1a1 or ENSSLDG00000008447 or man1b1b or man1b1a or man1a2 | -
HMR_7318 | (alpha-D-mannosyl)6-beta-D-mannosyl-diacetylchitobiosyl-L-asparagine (protein) (B2) + H2O -> (alpha-D-mannosyl)5-beta-D-mannosyl-diacetylchitobiosyl-L-asparagine (protein) (B2) + mannose | Golgi apparatus | 3.2.1.113 | LOC111651769 or ENSSLDG00000004306 or man1a1 or ENSSLDG00000008447 or man1b1b or man1b1a or man1a2 | -
HMR_7322 | (alpha-D-mannosyl)5-beta-D-mannosyl-diacetylchitobiosyl-L-asparagine (protein) (B2) + H2O -> (alpha-D-mannosyl)4-beta-D-mannosyl-diacetylchitobiosyl-L-asparagine (protein) + mannose | Golgi apparatus | 3.2.1.113 | LOC111651769 or ENSSLDG00000004306 or man1a1 or ENSSLDG00000008447 or man1b1b or man1b1a or man1a2 | -
HMR_7306 | glucosyl-(alpha-D-mannosyl)6-beta-D-mannosyl-diacetylchitobiosyl-L-asparagine (protein) + 2 H2O -> (alpha-D-mannosyl)5-beta-D-mannosyl-diacetylchitobiosyl-L-asparagine (protein) (B1) + glucose + mannose | Golgi apparatus | - | - | -
HMR_7308 | (alpha-D-mannosyl)8-beta-D-mannosyl-diacetylchitobiosyl-L-asparagine (protein) + H2O -> (alpha-D-mannosyl)7-beta-D-mannosyl-diacetylchitobiosyl-L-asparagine, isoform A (protein) + mannose | Golgi apparatus | 3.2.1.113 | LOC111651769 or ENSSLDG00000004306 or man1a1 or ENSSLDG00000008447 or man1b1b or man1b1a or man1a2 | -
HMR_7309 | (alpha-D-mannosyl)8-beta-D-mannosyl-diacetylchitobiosyl-L-asparagine (protein) + H2O -> (alpha-D-mannosyl)7-beta-D-mannosyl-diacetylchitobiosyl-L-asparagine, isoform C (protein) + mannose | Golgi apparatus | 3.2.1.113 | LOC111651769 or ENSSLDG00000004306 or man1a1 or ENSSLDG00000008447 or man1b1b or man1b1a or man1a2 | -
HMR_7314 | (alpha-D-mannosyl)7-beta-D-mannosyl-diacetylchitobiosyl-L-asparagine, isoform C (protein) + H2O -> (alpha-D-mannosyl)6-beta-D-mannosyl-diacetylchitobiosyl-L-asparagine (protein) (C) + mannose | Golgi apparatus | 3.2.1.113 | LOC111651769 or ENSSLDG00000004306 or man1a1 or ENSSLDG00000008447 or man1b1b or man1b1a or man1a2 | -
HMR_7311 | (alpha-D-mannosyl)7-beta-D-mannosyl-diacetylchitobiosyl-L-asparagine, isoform B (protein) + H2O -> (alpha-D-mannosyl)6-beta-D-mannosyl-diacetylchitobiosyl-L-asparagine (protein) (B1) + mannose | Golgi apparatus | 3.2.1.113 | LOC111651769 or ENSSLDG00000004306 or man1a1 or ENSSLDG00000008447 or man1b1b or man1b1a or man1a2 | -
HMR_7316 | (alpha-D-mannosyl)6-beta-D-mannosyl-diacetylchitobiosyl-L-asparagine (protein) (B1) + H2O -> (alpha-D-mannosyl)5-beta-D-mannosyl-diacetylchitobiosyl-L-asparagine (protein) (B1) + mannose | Golgi apparatus | 3.2.1.113 | LOC111651769 or ENSSLDG00000004306 or man1a1 or ENSSLDG00000008447 or man1b1b or man1b1a or man1a2 | -
HMR_7312 | (alpha-D-mannosyl)7-beta-D-mannosyl-diacetylchitobiosyl-L-asparagine, isoform B (protein) + H2O -> (alpha-D-mannosyl)6-beta-D-mannosyl-diacetylchitobiosyl-L-asparagine (protein) (B2) + mannose | Golgi apparatus | 3.2.1.113 | LOC111651769 or ENSSLDG00000004306 or man1a1 or ENSSLDG00000008447 or man1b1b or man1b1a or man1a2 | -
Alpha-1, 6-Mannosyl-Glycoprotein 4-Beta-N-Acetylglucosaminyltransferase | G00021 + UDP-N-acetylglucosamine -> G00022 + H+ + UDP | Golgi apparatus | 2.4.1.201 | LOC111647753 or mgat4c | 10570912
HMR_7580 | H2O + PA6 -> 6-deoxy-L-galactose + de-Fuc form of PA6 | extracellular | 3.2.1.51 | fuca2 or LOC111673276 or LOC111673279 | -
HMR_7582 | H2O + PA6 -> 6-deoxy-L-galactose + de-Fuc form of PA6 | lysosome | 3.2.1.51 | fuca2 or LOC111673276 or LOC111673279 | -
HMR_7574 | de-Fuc form of PA6 + H2O -> [protein]-L-asparagine + de-Fuc form of PA6 (wo peptide linkage) | lysosome | 3.5.1.26 | aga | -
HMR_7575 | de-Fuc form of PA6 (wo peptide linkage) + H2O -> de-Fuc, GlcNAc removed PA6 (wo peptide linkage) + N-acetylglucosamine | lysosome | 3.2.1.96 | engase | -
HMR_7576 | de-Fuc, GlcNAc removed PA6 (wo peptide linkage) + 2 H2O -> l2n2m2mn + 2 N-acetylneuraminate | lysosome | 3.4.16.5, 3.2.1.18, 3.2.1.23 | glb1 or LOC111666140 or neu4 or ctsa or LOC111664479 or LOC111664518 or neu1 | -
HMR_7577 | 2 H2O + l2n2m2mn -> 2 galactose + n2m2mn | lysosome | 3.1.6.4, 3.2.1.18, 3.2.1.23, 3.4.16.5 | glb1 and galns and ctsa and neu1 | -
HMR_7578 | 2 H2O + n2m2mn -> (alpha-D-mannosyl)2-beta-D-mannosyl-N-acetylglucosamine + 2 N-acetylglucosamine | lysosome | 3.2.1.52 | LOC111653965 or hexb or hexd or hexa | -
HMR_7428 | (alpha-D-mannosyl)2-beta-D-mannosyl-N-acetylglucosamine + 2 H2O -> beta-1,4-mannose-N-acetylglucosamine + 2 mannose | lysosome | 3.2.1.24 | man2b2 or man2b1 or man2c1 | -
HMR_7429 | beta-1,4-mannose-N-acetylglucosamine + H2O -> mannose + N-acetylglucosamine | lysosome | 3.2.1.25 | manba | -
HMR_7585 | H2O + n2m2nmasn -> [protein]-L-asparagine + n2m2nm | lysosome | 3.5.1.26 | aga | -
HMR_7586 | H2O + n2m2nm -> n2m2nmn + N-acetylglucosamine | lysosome | - | engase | -
HMR_7587 | 3 H2O + n2m2nmn -> (alpha-D-mannosyl)2-beta-D-mannosyl-N-acetylglucosamine + 3 N-acetylglucosamine | lysosome | 3.2.1.52 | LOC111653965 or hexb or hexd or hexa | -
HMR_8695 | n4m2masn + UDP-N-acetylglucosamine -> H+ + n5m2masn + UDP | Golgi apparatus | - | - | -
Alpha-Mannosidase | 2 H2O + (alpha-D-mannosyl)2-beta-D-mannosyl-N-acetylglucosamine -> 2 mannose + beta-1,4-mannose-N-acetylglucosamine | cytosol | 3.2.1.24 | man2c1 | -
Endo-Beta-N-Acetylglucosaminidase | H2O + de-Fuc form of PA6 (wo peptide linkage) -> N-acetylglucosamine + de-Fuc, GlcNAc removed PA6 (wo peptide linkage) | cytosol | 3.2.1.96 | engase | 12114544
Sialidase | 2 H2O + de-Fuc, GlcNAc removed PA6 (wo peptide linkage) -> 2 N-acetylneuraminate + l2n2m2mn | cytosol | 3.2.1.18 | neu4 | 10191093
Endo-Beta-N-Acetylglucosaminidase | H2O + n2m2nm -> N-acetylglucosamine + n2m2nmn | cytosol | 3.2.1.96 | engase | 12114544
Endomannosidase (Glc1Man-Producing), Golgi Apparatus | (alpha-D-Glucosyl)-(alpha-D-mannosyl)8-beta-D-mannosyl-diacetylchitobiosyl-L-asparagine (protein) + H2O -> (alpha-D-mannosyl)7-beta-D-mannosyl-diacetylchitobiosyl-L-asparagine, isoform A (protein) + Glucose-1,3-Mannose Oligosaccharide | Golgi apparatus | - | - | 11007802, 12770767
Endomannosidase (Glc2Man-Producing), Golgi Apparatus | (alpha-D-Glucosyl)2-(alpha-D-mannosyl)8-beta-D-mannosyl-diacetylchitobiosyl-L-asparagine (protein) + H2O -> (alpha-D-mannosyl)7-beta-D-mannosyl-diacetylchitobiosyl-L-asparagine, isoform A (protein) + (2)[Glucose-1,3]-Mannose Oligosaccharide | Golgi apparatus | 3.2.1.96 | - | 11007802, 12770767
Endomannosidase (Glc3Man-Producing), Golgi Apparatus | (alpha-D-Glucosyl)3-(alpha-D-mannosyl)8-beta-D-mannosyl-diacetylchitobiosyl-L-asparagine (protein) + H2O -> (alpha-D-mannosyl)7-beta-D-mannosyl-diacetylchitobiosyl-L-asparagine, isoform A (protein) + Glucose-1,2-(2)[Glucose-1,3]-Mannose Oligosaccharide | Golgi apparatus | 3.2.1.96 | - | 11007802, 12770767
Endomannosidase (M6Masnc-Producing), Golgi Apparatus | glucosyl-(alpha-D-mannosyl)7-beta-D-mannosyl-diacetylchitobiosyl-L-asparagine, isoform C (protein) + H2O -> (alpha-D-mannosyl)6-beta-D-mannosyl-diacetylchitobiosyl-L-asparagine (protein) (C) + Glucose-1,3-Mannose Oligosaccharide | Golgi apparatus | 3.2.1.96 | - | 11007802
Endomannosidase (M6Masnb2-Producing), Golgi Apparatus | glucosyl-(alpha-D-mannosyl)7-beta-D-mannosyl-diacetylchitobiosyl-L-asparagine, isoform B (protein) + H2O -> (alpha-D-mannosyl)6-beta-D-mannosyl-diacetylchitobiosyl-L-asparagine (protein) (B2) + Glucose-1,3-Mannose Oligosaccharide | Golgi apparatus | 3.2.1.96 | - | -
Endomannosidase (M5Masnb1-Producing), Golgi Apparatus | glucosyl-(alpha-D-mannosyl)6-beta-D-mannosyl-diacetylchitobiosyl-L-asparagine (protein) + H2O -> (alpha-D-mannosyl)5-beta-D-mannosyl-diacetylchitobiosyl-L-asparagine (protein) (B1) + Glucose-1,3-Mannose Oligosaccharide | Golgi apparatus | 3.2.1.96 | - | -
(2E, 6E)-Farnesyl Diphosphate Synthase | PPi + trans,trans,cis-geranyl-geranyl-pp <-> dimethylallyl-PP + farnesyl-PP | cytosol | 2.5.1.10 | fdps or ggps1 | 9741684, 9054372
Farnesyltranstransferase (Trans, Trans, Cis-Geranylgeranyl Diphosphate-Generating) | farnesyl-PP + isopentenyl-pPP -> PPi + trans,trans,cis-geranyl-geranyl-pp | cytosol | 6.3.2.17 | - | -
HMR_7254 | 16 isopentenyl-pPP + trans,trans,cis-geranyl-geranyl-pp -> dehydrodolichol-diphosphate + 16 PPi | cytosol | 2.5.1.87 | dhdds | -
HMR_7258 | dehydrodolichol-diphosphate + H2O -> dehydrodolichol-phosphate + H+ + Pi | cytosol | - | - | -
HMR_7259 | dehydrodolichol-phosphate + H2O -> dehydrodolichol + Pi | cytosol | - | - | -
HMR_7260 | dehydrodolichol + H+ + NADPH -> dolichol + NADP+ | cytosol | - | - | -

Genes: fdps, ggps1, dhdds, dolpp1, alg10, dolk, dpagt1, alg14, alg13, alg1, alg2, alg11, LOC111659517, dpm3, dpm1, dpm2, alg12, alg3, alg9, alg5, alg6, LOC111648939, ENSSLDG00000008530, dad1, stt3a, rpn1, ddost, rpn2, LOC111664152, ENSSLDG00000013162, mogs, ganabb, LOC111651769, ENSSLDG00000004306, man1a1, ENSSLDG00000008447, man1b1b, man1b1a, man1a2, mgat1a, mgat1b, LOC111647237, LOC111666532, man2a2, mgat2, mgat3b, mgat4a, LOC111647753, mgat4c, mgat4b, fut8b, b4galt3, b4galt6, b4galt2, b4galt1l, st6gal1, LOC111646873, LOC111662108, man2b2, man2b1, man2c1, manba, aga, engase, glb1, LOC111666140, neu4, ctsa, LOC111664479, LOC111664518, neu1, galns, LOC111653965, hexb, hexd, hexa, fuca2, LOC111673276, LOC111673279

Subsystem: N-glycan metabolism